Spliceosome - Scomber japonicus (chub mackerel) (part 2 of 2)
KEGG pathway sjo03040
Organism: Scomber japonicus (chub mackerel) (Eukaryotes > Animals > Fishes > other Teleostei)
Derived from the reference map by orthology, which does not show that the pathway is active here.

[Genes]
* 128372046: U2 spliceosomal RNA [K14277]
* 128372047: U2 spliceosomal RNA [K14277]
* 128372048: U2 spliceosomal RNA [K14277]
* 128372049: U2 spliceosomal RNA [K14277]
* 128372050: U2 spliceosomal RNA [K14277]
* 128372051: U2 spliceosomal RNA [K14277]
* 128372052: U2 spliceosomal RNA [K14277]
* 128372053: U2 spliceosomal RNA [K14277]
* 128372054: U2 spliceosomal RNA [K14277]
* 128372055: U2 spliceosomal RNA [K14277]
* 128372056: U2 spliceosomal RNA [K14277]
* 128372057: U2 spliceosomal RNA [K14277]
* 128372059: U2 spliceosomal RNA [K14277]
* 128372060: U2 spliceosomal RNA [K14277]
* 128372061: U2 spliceosomal RNA [K14277]
* 128372062: U2 spliceosomal RNA [K14277]
* 128372063: U2 spliceosomal RNA [K14277]
* 128377631: U2 spliceosomal RNA [K14277]
* 128379639: U2 spliceosomal RNA [K14277]
* 128379640: U2 spliceosomal RNA [K14277]
* 128379641: U2 spliceosomal RNA [K14277]
* 128379642: U2 spliceosomal RNA [K14277]
* 128379643: U2 spliceosomal RNA [K14277]
* 128379645: U2 spliceosomal RNA [K14277]
* 128379650: U2 spliceosomal RNA [K14277]
* 128379662: U2 spliceosomal RNA [K14277]
* 128379673: U2 spliceosomal RNA [K14277]
* 128379684: U2 spliceosomal RNA [K14277]
* 128382192: U2 spliceosomal RNA [K14277]
* 128382195: U2 spliceosomal RNA [K14277]
* 128382202: U2 spliceosomal RNA [K14277]
* 128382216: U2 spliceosomal RNA [K14277]
* 128382223: U2 spliceosomal RNA [K14277]
* 128382230: U2 spliceosomal RNA [K14277]
* 128382237: U2 spliceosomal RNA [K14277]
* 128382243: U2 spliceosomal RNA [K14277]
* 128382247: U2 spliceosomal RNA [K14277]
* 128382254: U2 spliceosomal RNA [K14277]
* 128382260: U2 spliceosomal RNA [K14277]
* 128382265: U2 spliceosomal RNA [K14277]
* 128382272: U2 spliceosomal RNA [K14277]
* 128382285: U2 spliceosomal RNA [K14277]
* 128382291: U2 spliceosomal RNA [K14277]
* 128382296: U2 spliceosomal RNA [K14277]
* 128382302: U2 spliceosomal RNA [K14277]
* 128382308: U2 spliceosomal RNA [K14277]
* 128382316: U2 spliceosomal RNA [K14277]
* 128382324: U2 spliceosomal RNA [K14277]
* 128382329: U2 spliceosomal RNA [K14277]
* 128382336: U2 spliceosomal RNA [K14277]
* 128382344: U2 spliceosomal RNA [K14277]
* 128382359: U2 spliceosomal RNA [K14277]
* 128382367: U2 spliceosomal RNA [K14277]
* 128382374: U2 spliceosomal RNA [K14277]
* 128382378: U2 spliceosomal RNA [K14277]
* 128382384: U2 spliceosomal RNA [K14277]
* 128382391: U2 spliceosomal RNA [K14277]
* 128382399: U2 spliceosomal RNA [K14277]
* 128382406: U2 spliceosomal RNA [K14277]
* 128382412: U2 spliceosomal RNA [K14277]
* 128382421: U2 spliceosomal RNA [K14277]
* 128382434: U2 spliceosomal RNA [K14277]
* 128382441: U2 spliceosomal RNA [K14277]
* 128382448: U2 spliceosomal RNA [K14277]
* 128382455: U2 spliceosomal RNA [K14277]
* 128382461: U2 spliceosomal RNA [K14277]
* 128382467: U2 spliceosomal RNA [K14277]
* 128382474: U2 spliceosomal RNA [K14277]
* 128382481: U2 spliceosomal RNA [K14277]
* 128382489: U2 spliceosomal RNA [K14277]
* 128382495: U2 spliceosomal RNA [K14277]
* 128382510: U2 spliceosomal RNA [K14277]
* 128382514: U2 spliceosomal RNA [K14277]
* 128382519: U2 spliceosomal RNA [K14277]
* 128382527: U2 spliceosomal RNA [K14277]
* 128382535: U2 spliceosomal RNA [K14277]
* 128382541: U2 spliceosomal RNA [K14277]
* 128382549: U2 spliceosomal RNA [K14277]
* 128382556: U2 spliceosomal RNA [K14277]
* 128382564: U2 spliceosomal RNA [K14277]
* 128382570: U2 spliceosomal RNA [K14277]
* 128382580: U2 spliceosomal RNA [K14277]
* 128382586: U2 spliceosomal RNA [K14277]
* 128382593: U2 spliceosomal RNA [K14277]
* 128382601: U2 spliceosomal RNA [K14277]
* 128382608: U2 spliceosomal RNA [K14277]
* 128382614: U2 spliceosomal RNA [K14277]
* 128382621: U2 spliceosomal RNA [K14277]
* 128382628: U2 spliceosomal RNA [K14277]
* 128382635: U2 spliceosomal RNA [K14277]
* 128382642: U2 spliceosomal RNA [K14277]
* 128382656: U2 spliceosomal RNA [K14277]
* 128382661: U2 spliceosomal RNA [K14277]
* 128382668: U2 spliceosomal RNA [K14277]
* 128382676: U2 spliceosomal RNA [K14277]
* 128382683: U2 spliceosomal RNA [K14277]
* 128382692: U2 spliceosomal RNA [K14277]
* 128382698: U2 spliceosomal RNA [K14277]
* 128382704: U2 spliceosomal RNA [K14277]
* 128382708: U2 spliceosomal RNA [K14277]
* 128382715: U2 spliceosomal RNA [K14277]
* 128382728: U2 spliceosomal RNA [K14277]
* 128382734: U2 spliceosomal RNA [K14277]
* 128382738: U2 spliceosomal RNA [K14277]
* 128382886: U2 spliceosomal RNA [K14277]
* 128382895: U2 spliceosomal RNA [K14277]
* 128382896: U2 spliceosomal RNA [K14277]
* 128382897: U2 spliceosomal RNA [K14277]
* 128382898: U2 spliceosomal RNA [K14277]
* 128382900: U2 spliceosomal RNA [K14277]
* 128382901: U2 spliceosomal RNA [K14277]
* 128382902: U2 spliceosomal RNA [K14277]
* 128382903: U2 spliceosomal RNA [K14277]
* 128382904: U2 spliceosomal RNA [K14277]
* 128382905: U2 spliceosomal RNA [K14277]
* 128382906: U2 spliceosomal RNA [K14277]
* 128382916: U2 spliceosomal RNA [K14277]
* 128382928: U2 spliceosomal RNA [K14277]
* 128382940: U2 spliceosomal RNA [K14277]
* 128384848: U2 spliceosomal RNA [K14277]
* 128384849: U2 spliceosomal RNA [K14277]
* 128359567: U4 spliceosomal RNA [K14278]
* 128359589: U4 spliceosomal RNA [K14278]
* 128359590: U4 spliceosomal RNA [K14278]
* 128375951: U4 spliceosomal RNA [K14278]
* 128375952: U4 spliceosomal RNA [K14278]
* 128375953: U4 spliceosomal RNA [K14278]
* 128375954: U4 spliceosomal RNA [K14278]
* 128375955: U4 spliceosomal RNA [K14278]
* 128375957: U4 spliceosomal RNA [K14278]
* 128375958: U4 spliceosomal RNA [K14278]
* 128375960: U4 spliceosomal RNA [K14278]
* 128375961: U4 spliceosomal RNA [K14278]
* 128375962: U4 spliceosomal RNA [K14278]
* 128375963: U4 spliceosomal RNA [K14278]
* 128375964: U4 spliceosomal RNA [K14278]
* 128375965: U4 spliceosomal RNA [K14278]
* 128375966: U4 spliceosomal RNA [K14278]
* 128375967: U4 spliceosomal RNA [K14278]
* 128375969: U4 spliceosomal RNA [K14278]
* 128375970: U4 spliceosomal RNA [K14278]
* 128375971: U4 spliceosomal RNA [K14278]
* 128375972: U4 spliceosomal RNA [K14278]
* 128375973: U4 spliceosomal RNA [K14278]
* 128375974: U4 spliceosomal RNA [K14278]
* 128375976: U4 spliceosomal RNA [K14278]
* 128375977: U4 spliceosomal RNA [K14278]
* 128375978: U4 spliceosomal RNA [K14278]
* 128375979: U4 spliceosomal RNA [K14278]
* 128375981: U4 spliceosomal RNA [K14278]
* 128375982: U4 spliceosomal RNA [K14278]
* 128375983: U4 spliceosomal RNA [K14278]
* 128375984: U4 spliceosomal RNA [K14278]
* 128375985: U4 spliceosomal RNA [K14278]
* 128375986: U4 spliceosomal RNA [K14278]
* 128375987: U4 spliceosomal RNA [K14278]
* 128375988: U4 spliceosomal RNA [K14278]
* 128375989: U4 spliceosomal RNA [K14278]
* 128375990: U4 spliceosomal RNA [K14278]
* 128375993: U4 spliceosomal RNA [K14278]
* 128375994: U4 spliceosomal RNA [K14278]
* 128375995: U4 spliceosomal RNA [K14278]
* 128375996: U4 spliceosomal RNA [K14278]
* 128375997: U4 spliceosomal RNA [K14278]
* 128375998: U4 spliceosomal RNA [K14278]
* 128375999: U4 spliceosomal RNA [K14278]
* 128376000: U4 spliceosomal RNA [K14278]
* 128376001: U4 spliceosomal RNA [K14278]
* 128376002: U4 spliceosomal RNA [K14278]
* 128376004: U4 spliceosomal RNA [K14278]
* 128376005: U4 spliceosomal RNA [K14278]
* 128376006: U4 spliceosomal RNA [K14278]
* 128376008: U4 spliceosomal RNA [K14278]
* 128376009: U4 spliceosomal RNA [K14278]
* 128376010: U4 spliceosomal RNA [K14278]
* 128376011: U4 spliceosomal RNA [K14278]
* 128376012: U4 spliceosomal RNA [K14278]
* 128376013: U4 spliceosomal RNA [K14278]
* 128376014: U4 spliceosomal RNA [K14278]
* 128376016: U4 spliceosomal RNA [K14278]
* 128376017: U4 spliceosomal RNA [K14278]
* 128376018: U4 spliceosomal RNA [K14278]
* 128376019: U4 spliceosomal RNA [K14278]
* 128376020: U4 spliceosomal RNA [K14278]
* 128376021: U4 spliceosomal RNA [K14278]
* 128376022: U4 spliceosomal RNA [K14278]
* 128376024: U4 spliceosomal RNA [K14278]
* 128376025: U4 spliceosomal RNA [K14278]
* 128376026: U4 spliceosomal RNA [K14278]
* 128376028: U4 spliceosomal RNA [K14278]
* 128376029: U4 spliceosomal RNA [K14278]
* 128376030: U4 spliceosomal RNA [K14278]
* 128376031: U4 spliceosomal RNA [K14278]
* 128376032: U4 spliceosomal RNA [K14278]
* 128376033: U4 spliceosomal RNA [K14278]
* 128376034: U4 spliceosomal RNA [K14278]
* 128376035: U4 spliceosomal RNA [K14278]
* 128376036: U4 spliceosomal RNA [K14278]
* 128376037: U4 spliceosomal RNA [K14278]
* 128376040: U4 spliceosomal RNA [K14278]
* 128376041: U4 spliceosomal RNA [K14278]
* 128376042: U4 spliceosomal RNA [K14278]
* 128376043: U4 spliceosomal RNA [K14278]
* 128376044: U4 spliceosomal RNA [K14278]
* 128376045: U4 spliceosomal RNA [K14278]
* 128376046: U4 spliceosomal RNA [K14278]
* 128376047: U4 spliceosomal RNA [K14278]
* 128376048: U4 spliceosomal RNA [K14278]
* 128376049: U4 spliceosomal RNA [K14278]
* 128376051: U4 spliceosomal RNA [K14278]
* 128376052: U4 spliceosomal RNA [K14278]
* 128376053: U4 spliceosomal RNA [K14278]
* 128376054: U4 spliceosomal RNA [K14278]
* 128376057: U4 spliceosomal RNA [K14278]
* 128376058: U4 spliceosomal RNA [K14278]
* 128376059: U4 spliceosomal RNA [K14278]
* 128376060: U4 spliceosomal RNA [K14278]
* 128376061: U4 spliceosomal RNA [K14278]
* 128376062: U4 spliceosomal RNA [K14278]
* 128376064: U4 spliceosomal RNA [K14278]
* 128376065: U4 spliceosomal RNA [K14278]
* 128376066: U4 spliceosomal RNA [K14278]
* 128376067: U4 spliceosomal RNA [K14278]
* 128376068: U4 spliceosomal RNA [K14278]
* 128376070: U4 spliceosomal RNA [K14278]
* 128376071: U4 spliceosomal RNA [K14278]
* 128376106: U4 spliceosomal RNA [K14278]
* 128376107: U4 spliceosomal RNA [K14278]
* 128376108: U4 spliceosomal RNA [K14278]
* 128376109: U4 spliceosomal RNA [K14278]
* 128376110: U4 spliceosomal RNA [K14278]
* 128376111: U4 spliceosomal RNA [K14278]
* 128376112: U4 spliceosomal RNA [K14278]
* 128376114: U4 spliceosomal RNA [K14278]
* 128376115: U4 spliceosomal RNA [K14278]
* 128376116: U4 spliceosomal RNA [K14278]
* 128376117: U4 spliceosomal RNA [K14278]
* 128376118: U4 spliceosomal RNA [K14278]
* 128376119: U4 spliceosomal RNA [K14278]
* 128376120: U4 spliceosomal RNA [K14278]
* 128376121: U4 spliceosomal RNA [K14278]
* 128376122: U4 spliceosomal RNA [K14278]
* 128376123: U4 spliceosomal RNA [K14278]
* 128376126: U4 spliceosomal RNA [K14278]
* 128376127: U4 spliceosomal RNA [K14278]
* 128376128: U4 spliceosomal RNA [K14278]
* 128376129: U4 spliceosomal RNA [K14278]
* 128376130: U4 spliceosomal RNA [K14278]
* 128354775: U5 spliceosomal RNA [K14279]
* 128358054: U5 spliceosomal RNA [K14279]
* 128358056: U5 spliceosomal RNA [K14279]
* 128358057: U5 spliceosomal RNA [K14279]
* 128358058: U5 spliceosomal RNA [K14279]
* 128358059: U5 spliceosomal RNA [K14279]
* 128358060: U5 spliceosomal RNA [K14279]
* 128358061: U5 spliceosomal RNA [K14279]
* 128358062: U5 spliceosomal RNA [K14279]
* 128358063: U5 spliceosomal RNA [K14279]
* 128358064: U5 spliceosomal RNA [K14279]
* 128358065: U5 spliceosomal RNA [K14279]
* 128358067: U5 spliceosomal RNA [K14279]
* 128358068: U5 spliceosomal RNA [K14279]
* 128358069: U5 spliceosomal RNA [K14279]
* 128358070: U5 spliceosomal RNA [K14279]
* 128358071: U5 spliceosomal RNA [K14279]
* 128358072: U5 spliceosomal RNA [K14279]
* 128358073: U5 spliceosomal RNA [K14279]
* 128358074: U5 spliceosomal RNA [K14279]
* 128358075: U5 spliceosomal RNA [K14279]
* 128358076: U5 spliceosomal RNA [K14279]
* 128358078: U5 spliceosomal RNA [K14279]
* 128358080: U5 spliceosomal RNA [K14279]
* 128358081: U5 spliceosomal RNA [K14279]
* 128358082: U5 spliceosomal RNA [K14279]
* 128358083: U5 spliceosomal RNA [K14279]
* 128358084: U5 spliceosomal RNA [K14279]
* 128358085: U5 spliceosomal RNA [K14279]
* 128358086: U5 spliceosomal RNA [K14279]
* 128358087: U5 spliceosomal RNA [K14279]
* 128358088: U5 spliceosomal RNA [K14279]
* 128358090: U5 spliceosomal RNA [K14279]
* 128358091: U5 spliceosomal RNA [K14279]
* 128358092: U5 spliceosomal RNA [K14279]
* 128358093: U5 spliceosomal RNA [K14279]
* 128358094: U5 spliceosomal RNA [K14279]
* 128358096: U5 spliceosomal RNA [K14279]
* 128358097: U5 spliceosomal RNA [K14279]
* 128358098: U5 spliceosomal RNA [K14279]
* 128358099: U5 spliceosomal RNA [K14279]
* 128358100: U5 spliceosomal RNA [K14279]
* 128358102: U5 spliceosomal RNA [K14279]
* 128359568: U5 spliceosomal RNA [K14279]
* 128359569: U5 spliceosomal RNA [K14279]
* 128361080: U5 spliceosomal RNA [K14279]
* 128363564: U5 spliceosomal RNA [K14279]
* 128363565: U5 spliceosomal RNA [K14279]
* 128363566: U5 spliceosomal RNA [K14279]
* 128363567: U5 spliceosomal RNA [K14279]
* 128363568: U5 spliceosomal RNA [K14279]
* 128363570: U5 spliceosomal RNA [K14279]
* 128363571: U5 spliceosomal RNA [K14279]
* 128363572: U5 spliceosomal RNA [K14279]
* 128363573: U5 spliceosomal RNA [K14279]
* 128363574: U5 spliceosomal RNA [K14279]
* 128363576: U5 spliceosomal RNA [K14279]
* 128363577: U5 spliceosomal RNA [K14279]
* 128363578: U5 spliceosomal RNA [K14279]
* 128363579: U5 spliceosomal RNA [K14279]
* 128363580: U5 spliceosomal RNA [K14279]
* 128363581: U5 spliceosomal RNA [K14279]
* 128363582: U5 spliceosomal RNA [K14279]
* 128363583: U5 spliceosomal RNA [K14279]
* 128363584: U5 spliceosomal RNA [K14279]
* 128363586: U5 spliceosomal RNA [K14279]
* 128365525: U5 spliceosomal RNA [K14279]
* 128365526: U5 spliceosomal RNA [K14279]
* 128365527: U5 spliceosomal RNA [K14279]
* 128365528: U5 spliceosomal RNA [K14279]
* 128365530: U5 spliceosomal RNA [K14279]
* 128365531: U5 spliceosomal RNA [K14279]
* 128365532: U5 spliceosomal RNA [K14279]
* 128365534: U5 spliceosomal RNA [K14279]
* 128370151: U5 spliceosomal RNA [K14279]
* 128370152: U5 spliceosomal RNA [K14279]
* 128370153: U5 spliceosomal RNA [K14279]
* 128370155: U5 spliceosomal RNA [K14279]
* 128370156: U5 spliceosomal RNA [K14279]
* 128370157: U5 spliceosomal RNA [K14279]
* 128370158: U5 spliceosomal RNA [K14279]
* 128370159: U5 spliceosomal RNA [K14279]
* 128370160: U5 spliceosomal RNA [K14279]
* 128370161: U5 spliceosomal RNA [K14279]
* 128370162: U5 spliceosomal RNA [K14279]
* 128370163: U5 spliceosomal RNA [K14279]
* 128370164: U5 spliceosomal RNA [K14279]
* 128370166: U5 spliceosomal RNA [K14279]
* 128370167: U5 spliceosomal RNA [K14279]
* 128370168: U5 spliceosomal RNA [K14279]
* 128370169: U5 spliceosomal RNA [K14279]
* 128370170: U5 spliceosomal RNA [K14279]
* 128370171: U5 spliceosomal RNA [K14279]
* 128370172: U5 spliceosomal RNA [K14279]
* 128370174: U5 spliceosomal RNA [K14279]
* 128370175: U5 spliceosomal RNA [K14279]
* 128370176: U5 spliceosomal RNA [K14279]
* 128370178: U5 spliceosomal RNA [K14279]
* 128370179: U5 spliceosomal RNA [K14279]
* 128370180: U5 spliceosomal RNA [K14279]
* 128370181: U5 spliceosomal RNA [K14279]
* 128370182: U5 spliceosomal RNA [K14279]
* 128370183: U5 spliceosomal RNA [K14279]
* 128370184: U5 spliceosomal RNA [K14279]
* 128370185: U5 spliceosomal RNA [K14279]
* 128370186: U5 spliceosomal RNA [K14279]
* 128370187: U5 spliceosomal RNA [K14279]
* 128370190: U5 spliceosomal RNA [K14279]
* 128370191: U5 spliceosomal RNA [K14279]
* 128370192: U5 spliceosomal RNA [K14279]
* 128370193: U5 spliceosomal RNA [K14279]
* 128370194: U5 spliceosomal RNA [K14279]
* 128371989: U5 spliceosomal RNA [K14279]
* 128371990: U5 spliceosomal RNA [K14279]
* 128371991: U5 spliceosomal RNA [K14279]
* 128371992: U5 spliceosomal RNA [K14279]
* 128371993: U5 spliceosomal RNA [K14279]
* 128371994: U5 spliceosomal RNA [K14279]
* 128371996: U5 spliceosomal RNA [K14279]
* 128371997: U5 spliceosomal RNA [K14279]
* 128371998: U5 spliceosomal RNA [K14279]
* 128371999: U5 spliceosomal RNA [K14279]
* 128372001: U5 spliceosomal RNA [K14279]
* 128372002: U5 spliceosomal RNA [K14279]
* 128372003: U5 spliceosomal RNA [K14279]
* 128372004: U5 spliceosomal RNA [K14279]
* 128372005: U5 spliceosomal RNA [K14279]
* 128379647: U5 spliceosomal RNA [K14279]
* 128379648: U5 spliceosomal RNA [K14279]
* 128379649: U5 spliceosomal RNA [K14279]
* 128379651: U5 spliceosomal RNA [K14279]
* 128379652: U5 spliceosomal RNA [K14279]
* 128379653: U5 spliceosomal RNA [K14279]
* 128379654: U5 spliceosomal RNA [K14279]
* 128379655: U5 spliceosomal RNA [K14279]
* 128379656: U5 spliceosomal RNA [K14279]
* 128379657: U5 spliceosomal RNA [K14279]
* 128379658: U5 spliceosomal RNA [K14279]
* 128381973: U5 spliceosomal RNA [K14279]
* 128381974: U5 spliceosomal RNA [K14279]
* 128381975: U5 spliceosomal RNA [K14279]
* 128381976: U5 spliceosomal RNA [K14279]
* 128381978: U5 spliceosomal RNA [K14279]
* 128381979: U5 spliceosomal RNA [K14279]
* 128381980: U5 spliceosomal RNA [K14279]
* 128381981: U5 spliceosomal RNA [K14279]
* 128381982: U5 spliceosomal RNA [K14279]
* 128381983: U5 spliceosomal RNA [K14279]
* 128381984: U5 spliceosomal RNA [K14279]
* 128381985: U5 spliceosomal RNA [K14279]
* 128381986: U5 spliceosomal RNA [K14279]
* 128381987: U5 spliceosomal RNA [K14279]
* 128381989: U5 spliceosomal RNA [K14279]
* 128381990: U5 spliceosomal RNA [K14279]
* 128381991: U5 spliceosomal RNA [K14279]
* 128381992: U5 spliceosomal RNA [K14279]
* 128381993: U5 spliceosomal RNA [K14279]
* 128381994: U5 spliceosomal RNA [K14279]
* 128381995: U5 spliceosomal RNA [K14279]
* 128381996: U5 spliceosomal RNA [K14279]
* 128381997: U5 spliceosomal RNA [K14279]
* 128381998: U5 spliceosomal RNA [K14279]
* 128382000: U5 spliceosomal RNA [K14279]
* 128382004: U5 spliceosomal RNA [K14279]
* 128382005: U5 spliceosomal RNA [K14279]
* 128382912: U5 spliceosomal RNA [K14279]
* 128382913: U5 spliceosomal RNA [K14279]
* 128382914: U5 spliceosomal RNA [K14279]
* 128382915: U5 spliceosomal RNA [K14279]
* 128382917: U5 spliceosomal RNA [K14279]
* 128382918: U5 spliceosomal RNA [K14279]
* 128382919: U5 spliceosomal RNA [K14279]
* 128382920: U5 spliceosomal RNA [K14279]
* 128382922: U5 spliceosomal RNA [K14279]
* 128382923: U5 spliceosomal RNA [K14279]
* 128382924: U5 spliceosomal RNA [K14279]
* 128382925: U5 spliceosomal RNA [K14279]
* 128382926: U5 spliceosomal RNA [K14279]
* 128382927: U5 spliceosomal RNA [K14279]
* 128382929: U5 spliceosomal RNA [K14279]
* 128382930: U5 spliceosomal RNA [K14279]
* 128382931: U5 spliceosomal RNA [K14279]
* 128382933: U5 spliceosomal RNA [K14279]
* 128383175: U5 spliceosomal RNA [K14279]
* 128383186: U5 spliceosomal RNA [K14279]
* 128383197: U5 spliceosomal RNA [K14279]
* 128383208: U5 spliceosomal RNA [K14279]
* 128383230: U5 spliceosomal RNA [K14279]
* 128383252: U5 spliceosomal RNA [K14279]
* 128383263: U5 spliceosomal RNA [K14279]
* 128383274: U5 spliceosomal RNA [K14279]
* 128383282: U5 spliceosomal RNA [K14279]
* 128383284: U5 spliceosomal RNA [K14279]
* 128383291: U5 spliceosomal RNA [K14279]
* 128383297: U5 spliceosomal RNA [K14279]
* 128383304: U5 spliceosomal RNA [K14279]
* 128383311: U5 spliceosomal RNA [K14279]
* 128383317: U5 spliceosomal RNA [K14279]
* 128383327: U5 spliceosomal RNA [K14279]
* 128383334: U5 spliceosomal RNA [K14279]
* 128383339: U5 spliceosomal RNA [K14279]
* 128383345: U5 spliceosomal RNA [K14279]
* 128383346: U5 spliceosomal RNA [K14279]
* 128383354: U5 spliceosomal RNA [K14279]
* 128383362: U5 spliceosomal RNA [K14279]
* 128383368: U5 spliceosomal RNA [K14279]
* 128383375: U5 spliceosomal RNA [K14279]
* 128383380: U5 spliceosomal RNA [K14279]
* 128383393: U5 spliceosomal RNA [K14279]
* 128383397: U5 spliceosomal RNA [K14279]
* 128383403: U5 spliceosomal RNA [K14279]
* 128383409: U5 spliceosomal RNA [K14279]
* 128383416: U5 spliceosomal RNA [K14279]
* 128383424: U5 spliceosomal RNA [K14279]
* 128383432: U5 spliceosomal RNA [K14279]
* 128383439: U5 spliceosomal RNA [K14279]
* 128383447: U5 spliceosomal RNA [K14279]
* 128383454: U5 spliceosomal RNA [K14279]
* 128358103: U6 spliceosomal RNA [K14280]
* 128358104: U6 spliceosomal RNA [K14280]
* 128358105: U6 spliceosomal RNA [K14280]
* 128358106: U6 spliceosomal RNA [K14280]
* 128358107: U6 spliceosomal RNA [K14280]
* 128358108: U6 spliceosomal RNA [K14280]
* 128358109: U6 spliceosomal RNA [K14280]
* 128358110: U6 spliceosomal RNA [K14280]
* 128358112: U6 spliceosomal RNA [K14280]
* 128358114: U6 spliceosomal RNA [K14280]
* 128358115: U6 spliceosomal RNA [K14280]
* 128358116: U6 spliceosomal RNA [K14280]
* 128358117: U6 spliceosomal RNA [K14280]
* 128358118: U6 spliceosomal RNA [K14280]
* 128358119: U6 spliceosomal RNA [K14280]
* 128358120: U6 spliceosomal RNA [K14280]
* 128358121: U6 spliceosomal RNA [K14280]
* 128358122: U6 spliceosomal RNA [K14280]
* 128358123: U6 spliceosomal RNA [K14280]
* 128358125: U6 spliceosomal RNA [K14280]
* 128358126: U6 spliceosomal RNA [K14280]
* 128358128: U6 spliceosomal RNA [K14280]
* 128358129: U6 spliceosomal RNA [K14280]
* 128358130: U6 spliceosomal RNA [K14280]
* 128358131: U6 spliceosomal RNA [K14280]
* 128358132: U6 spliceosomal RNA [K14280]
* 128358133: U6 spliceosomal RNA [K14280]
* 128358134: U6 spliceosomal RNA [K14280]
* 128358135: U6 spliceosomal RNA [K14280]
* 128358137: U6 spliceosomal RNA [K14280]
* 128358138: U6 spliceosomal RNA [K14280]
* 128358139: U6 spliceosomal RNA [K14280]
* 128358140: U6 spliceosomal RNA [K14280]
* 128358141: U6 spliceosomal RNA [K14280]
* 128358144: U6 spliceosomal RNA [K14280]
* 128358145: U6 spliceosomal RNA [K14280]
* 128358146: U6 spliceosomal RNA [K14280]
* 128358147: U6 spliceosomal RNA [K14280]
* 128363515: U6 spliceosomal RNA [K14280]
* 128363516: U6 spliceosomal RNA [K14280]
* 128363517: U6 spliceosomal RNA [K14280]
* 128363518: U6 spliceosomal RNA [K14280]
* 128363519: U6 spliceosomal RNA [K14280]
* 128363522: U6 spliceosomal RNA [K14280]
* 128363523: U6 spliceosomal RNA [K14280]
* 128363524: U6 spliceosomal RNA [K14280]
* 128363525: U6 spliceosomal RNA [K14280]
* 128363526: U6 spliceosomal RNA [K14280]
* 128363527: U6 spliceosomal RNA [K14280]
* 128363528: U6 spliceosomal RNA [K14280]
* 128363588: U6 spliceosomal RNA [K14280]
* 128363589: U6 spliceosomal RNA [K14280]
* 128363590: U6 spliceosomal RNA [K14280]
* 128363591: U6 spliceosomal RNA [K14280]
* 128363592: U6 spliceosomal RNA [K14280]
* 128365535: U6 spliceosomal RNA [K14280]
* 128365536: U6 spliceosomal RNA [K14280]
* 128365537: U6 spliceosomal RNA [K14280]
* 128365538: U6 spliceosomal RNA [K14280]
* 128365539: U6 spliceosomal RNA [K14280]
* 128365540: U6 spliceosomal RNA [K14280]
* 128365542: U6 spliceosomal RNA [K14280]
* 128365543: U6 spliceosomal RNA [K14280]
* 128365544: U6 spliceosomal RNA [K14280]
* 128379659: U6 spliceosomal RNA [K14280]
* 128379661: U6 spliceosomal RNA [K14280]
* 128379663: U6 spliceosomal RNA [K14280]
* 128379664: U6 spliceosomal RNA [K14280]
* 128379665: U6 spliceosomal RNA [K14280]
* 128379666: U6 spliceosomal RNA [K14280]
* 128379667: U6 spliceosomal RNA [K14280]
* 128379668: U6 spliceosomal RNA [K14280]
* 128379669: U6 spliceosomal RNA [K14280]
* 128379670: U6 spliceosomal RNA [K14280]
* 128379671: U6 spliceosomal RNA [K14280]
* 128382881: U6 spliceosomal RNA [K14280]
* 128382882: U6 spliceosomal RNA [K14280]
* 128382934: U6 spliceosomal RNA [K14280]
* 128382935: U6 spliceosomal RNA [K14280]
* 128382936: U6 spliceosomal RNA [K14280]
* 128382937: U6 spliceosomal RNA [K14280]
* 128382938: U6 spliceosomal RNA [K14280]
* 128382939: U6 spliceosomal RNA [K14280]
* 128382941: U6 spliceosomal RNA [K14280]
* 128382942: U6 spliceosomal RNA [K14280]
* 128382944: U6 spliceosomal RNA [K14280]
* 128382945: U6 spliceosomal RNA [K14280]
* 128382946: U6 spliceosomal RNA [K14280]
* 128384862: U6 spliceosomal RNA [K14280]
* casc3 (128378395): protein CASC3 [K14323]
* rp9 (128374060): retinitis pigmentosa 9 protein [K19604]
* srsf9 (128380498): serine\/arginine-rich splicing factor 9 [K21123]
* cwc25 (128368686): pre-mRNA-splicing factor CWC25 homolog [K28450]
* yju2 (128375323): splicing factor YJU2 isoform X1 [K28527]
